A KEGG organism pathway
Organism: Arthrobacter zhaoxinii (Prokaryotes > Bacteria > Actinomycetota > Arthrobacter)
Genes are placed on KEGG's reference pathway by orthology. The organism may not use every step.

## Reaction sequence 1
Step 1: Acetyl-CoA <=> Acetyl phosphate. Acetyl-CoA + Orthophosphate <=> CoA + Acetyl phosphate (R00230, EC 2.3.1.8). Catalysed by phosphate acetyltransferase: pta (N2K95_00710).
Step 2: Acetyl phosphate <=> Acetate. ATP + Acetate <=> ADP + Acetyl phosphate (R00315, EC 2.7.2.1). Catalysed by acetate kinase: N2K95_00705.

## Further reactions
  L-Cysteate => Taurine. L-Cysteate <=> Taurine + CO2 (R01682, EC 4.1.1.15). Catalysed by glutamate decarboxylase: N2K95_08120.
  L-Glutamate => 2-Oxoglutarate. L-Glutamate + NAD+ + H2O <=> 2-Oxoglutarate + Ammonia + NADH + H+ (R00243, EC 1.4.1.2). Catalysed by glutamate dehydrogenase: N2K95_11610.
  Taurine => 5-L-Glutamyl-taurine. (5-L-Glutamyl)-peptide + Taurine <=> Peptide + 5-L-Glutamyl-taurine (R01687, EC 2.3.2.2). Catalysed by gamma-glutamyltranspeptidase / glutathione hydrolase: N2K95_03825.
  L-Alanine <=> Pyruvate. L-Alanine + NAD+ + H2O <=> Pyruvate + Ammonia + NADH + H+ (R00396, EC 1.4.1.1). Catalysed by alanine dehydrogenase: ald (N2K95_15435).
  3-Sulfino-L-alanine => Hypotaurine. 3-Sulfino-L-alanine <=> Hypotaurine + CO2 (R02466, EC 4.1.1.15). Catalysed by glutamate decarboxylase: N2K95_08120.

Name of this pathway: Taurine and hypotaurine metabolism - Arthrobacter zhaoxinii
KEGG pathway azx00430
Class: Metabolism > Metabolism of other amino acids

## Modules complete in this genome
  Phosphate acetyltransferase-acetate kinase pathway, acetyl-CoA => acetate (M00579)
